MapMan bin: Cell wall organisation > lignin > monolignol biosynthesis > cinnamyl-alcohol dehydrogenase
Species: Calamus simplicifolius
Database: MapMan bin assignment (PLAZA 5.0)
Identifier: 21.6.1.8
Parent bin: Cell wall organisation > lignin > monolignol biosynthesis

Genes assigned to this bin (2):
- CALSI_Maker00023613
- CALSI_Maker00033284
